Escherichia fergusonii RHB02-E1-C03
===================================

Carbohydrate-active enzymes of this genome, by CAZy family (locus or protein name [GenBank protein]).
Taxonomy ID: 564
Lineage: cellular organisms; Bacteria; Pseudomonadati; Pseudomonadota; Gammaproteobacteria; Enterobacterales; Enterobacteriaceae; Escherichia
Glycoside Hydrolases (GH) in 46 proteins; GlycosylTransferases (GT) in 43 proteins; Carbohydrate Esterases (CE) in 5 proteins; Carbohydrate-Binding Modules (CBM) in 8 proteins

GH1 (4): NFJ18_17255 (BglA) [WFU98405.1]; NFJ18_04515 (AscB) [WFV00252.1]; NFJ18_21950 (BglB) [WFU99265.1]; NFJ18_22260 [WFU99323.1]
GH2 (1): NFJ18_16510 [WFU98275.1]
GH3 (2): NFJ18_14275 (BglX) [WFU97868.1]; NFJ18_12635 (NagZ) [WFU97574.1]
GH4 (2): NFJ18_22160 [WFU99304.1]; NFJ18_10025 (CelF) [WFV01271.1]
GH8 (1): NFJ18_20545 (BcsZ) [WFU99014.1]
GH13 (4): NFJ18_11735 (YcjM) [WFU97411.1]; NFJ18_08955 (AmyA) [WFV01071.1]; NFJ18_20795 (MalS) [WFU99060.1]; NFJ18_01895 (TreC) [WFU99770.1]
GH19 (2): NFJ18_09675 [WFV01206.1]; NFJ18_06140 [WFV00546.1]
GH23 (6): NFJ18_12330 (EmtA) [WFU97518.1]; NFJ18_17575 (MltC) [WFV01694.1]; NFJ18_02755 (SltY) [WFU99924.1]; NFJ18_00860 [WFU99574.1]; NFJ18_05375 (MltF) [WFV00403.1]; NFJ18_23560 [WFV01925.1]
GH23+CBM50+CBM50 (1): NFJ18_03960 (MltD) [WFV00150.1]
GH24 (3): NFJ18_02485 (RrrQ) [WFU99879.1]; NFJ18_07820 [WFV00862.1]; NFJ18_23660 [WFV01944.1]
GH25 (1): NFJ18_14130 (YegX) [WFU97842.1]
GH37 (2): NFJ18_20480 (TreF) [WFU99001.1]; NFJ18_12315 [WFU97515.1]
GH38 (1): NFJ18_15085 (MngB) [WFU98013.1]
GH65 (1): NFJ18_11700 (YcjT) [WFU97404.1]
GH73 (1): NFJ18_12755 (FlgJ) [WFU97597.1]
GH77 (1): NFJ18_19940 (MalQ) [WFU98903.1]
GH102 (1): NFJ18_04050 (MltA) [WFV00163.1]
GH103 (1): NFJ18_04565 (MltB) [WFV00260.1]
GH104 (2): NFJ18_08285 [WFV00945.1]; NFJ18_00060 [WFU99430.1]
GH186 (2): NFJ18_10895 (OpgD) [WFV01432.1]; NFJ18_12905 (MdoG) [WFV01649.1]
GHnc (3): NFJ18_20790 (BaX) [WFU99059.1]; NFJ18_23370 [WFV01775.1]; NFJ18_12680 (YceG) [WFU97582.1]
GT2 (11): NFJ18_13780 [WFU97779.1]; NFJ18_20305 [WFU98971.1]; NFJ18_20555 (BcsA) [WFU99016.1]; NFJ18_13915 (WcaA) [WFU97805.1]; NFJ18_13030 (PgaC) [WFU97647.1]; NFJ18_12900 (MdoH) [WFU97624.1]; NFJ18_13895 (WcaE) [WFU97801.1]; NFJ18_07320 (ArnC) [WFV00769.1]; NFJ18_20990 [WFU99099.1]; NFJ18_08930 (BcsA) [WFV01067.1]; NFJ18_13790 [WFU97781.1]
GT4 (7): NFJ18_22480 [WFU99363.1]; NFJ18_13905 (WcaC) [WFU97803.1]; NFJ18_22455 (WaaB) [WFU99358.1]; NFJ18_13840 (WcaL) [WFU97791.1]; NFJ18_22440 (RfaG) [WFU99355.1]; NFJ18_13870 (WcaI) [WFU97797.1]; NFJ18_13085 [WFU97657.1]
GT5 (1): NFJ18_20045 (GlgA) [WFU98922.1]
GT8 (2): NFJ18_22465 (RfaJ) [WFU99360.1]; NFJ18_22460 (WaaO) [WFU99359.1]
GT9 (3): NFJ18_22495 (RfaF) [WFU99366.1]; NFJ18_22490 (RfaC) [WFU99365.1]; NFJ18_22435 (RfaQ) [WFU99354.1]
GT19 (1): NFJ18_03810 (LpxB) [WFV00126.1]
GT20 (1): NFJ18_08775 (OtsA) [WFV01038.1]
GT26 (1): NFJ18_21480 (RffM) [WFU99182.1]
GT28 (1): NFJ18_03355 (MurG) [WFV00041.1]
GT30 (1): NFJ18_22430 (WaaA) [WFU99353.1]
GT35 (2): NFJ18_20040 (GlgP) [WFU98921.1]; NFJ18_19945 (MalP) [WFU98904.1]
GT51 (4): NFJ18_18985 (MtgA) [WFU98726.1]; NFJ18_05825 (PbpC) [WFV00487.1]; NFJ18_03645 (MrcB) [WFV00095.1]; NFJ18_19820 (MrcA) [WFU98880.1]
GT56 (1): NFJ18_21490 (RffT) [WFU99184.1]
GT73 (1): NFJ18_22475 (WaaZ) [WFU99362.1]
GT83 (1): NFJ18_07305 (ArnT) [WFV00766.1]
GT119 (2): NFJ18_15655 (MrdB) [WFU98116.1]; NFJ18_03350 (FtsW) [WFV00040.1]
GT120 (1): NFJ18_21485 (WzyE) [WFU99183.1]
GT121 (1): NFJ18_22485 (RfaL) [WFU99364.1]
GTnc (1): NFJ18_17020 (NrfB) [WFU98361.1]
CE4+GH153 (1): NFJ18_13025 (PgaB) [WFU97646.1]
CE8 (1): NFJ18_14895 (YbhC) [WFU97985.1]
CE9 (2): NFJ18_02070 (NagA) [WFU99804.1]; NFJ18_15455 (NagA) [WFU98083.1]
CE11 (1): NFJ18_03385 (LpxC) [WFV00047.1]
CBM34+GH13 (1): NFJ18_16335 (MalZ) [WFU98245.1]
CBM48+GH13 (2): NFJ18_20060 (GlgB) [WFU98925.1]; NFJ18_20055 (GlgX) [WFU98924.1]
CBM50 (4): NFJ18_17110 (ActS) [WFU98376.1]; NFJ18_09215 (MepM) [WFV01118.1]; NFJ18_04870 (KbP) [WFV00315.1]; NFJ18_04345 (NlpD) [WFV01585.1]